Gluconeogenesis in Peptoniphilus faecalis

Class: Carbohydrate biosynthesis. Proteins placed by automatic annotation (unreviewed entries).

Member: pyruvate, water dikinase (EC 2.7.9.2). Genes: ppsA (HKO22_03740, A0A848R6F8)
  pyruvate + ATP + H2O = phosphoenolpyruvate + AMP + phosphate + 2 H(+) [RHEA:11364]
Member: triose-phosphate isomerase (EC 5.3.1.1). Genes: tpiA (HKO22_05225, A0A848RLX3)
  D-glyceraldehyde 3-phosphate = dihydroxyacetone phosphate [RHEA:18585]
Other members. Genes: sdaAB (HKO22_01465, A0ACD6AZL4)
